Organism: Rattus norvegicus (translated from human by orthology)
Evidence: text mining, prediction, high-throughput screens or automatic expansion of pathway diagrams; not curated as such by hand

Text-mined or predicted regulation:
- E2f4 regulates transcription of [this gene product] [ENCODE-proximal, HTRIdb, PAZAR, DoRothEA confidence D; PMID 17531812]
- Transcription factors without a cited paper, each regulates transcription of [this gene product]: A0A8I5ZMQ8, A6IHU9, Egr1, Ets1, Foxa1, Gata2, Gata3, Hnf4a, Spi1, Tfap2c [PAZAR, DoRothEA confidence D]; A0A8I5ZPH2, A6IHA5, Nfe2l1 [ReMap, DoRothEA confidence D]

Target: Ncapg2
Identifier: D4AAL2